Photosynthesis > CAM/C4 photosynthesis > phosphoenolpyruvate (PEP) carboxylase activity
Musa acuminata, MapMan bin assignment (PLAZA 5.0)

Identifier: 1.4.1
Parent bin: Photosynthesis > CAM/C4 photosynthesis
Child terms with annotated genes: Photosynthesis > CAM/C4 photosynthesis > phosphoenolpyruvate (PEP) carboxylase activity > PEP carboxylase (6); Photosynthesis > CAM/C4 photosynthesis > phosphoenolpyruvate (PEP) carboxylase activity > PEP carboxylase regulatory kinase (PPCK) (6)

Photosynthesis > CAM/C4 photosynthesis > phosphoenolpyruvate (PEP) carboxylase activity > PEP carboxylase (6):
Ma09_g06240, Ma06_g15970, Ma06_g28550, Ma01_g14040, Ma04_g08080, Ma10_g25380

Photosynthesis > CAM/C4 photosynthesis > phosphoenolpyruvate (PEP) carboxylase activity > PEP carboxylase regulatory kinase (PPCK) (6):
Ma02_g14160, Ma04_g18750, Ma04_g28490, Ma04_g35230, Ma05_g03700, Ma05_g03710
